(R)-pantothenate biosynthesis in Maribacter orientalis

Class: Cofactor biosynthesis. Proteins placed by automatic annotation (unreviewed entries).

Sub-pathway: (R)-pantoate from 3-methyl-2-oxobutanoate
Step 1 of 2: 3-methyl-2-oxobutanoate hydroxymethyltransferase (EC 2.1.2.11). Genes: panB (SAMN04488008_101600, A0A1H7HKW0)
  (6R)-5,10-methylene-5,6,7,8-tetrahydrofolate + 3-methyl-2-oxobutanoate + H2O = 2-dehydropantoate + (6S)-5,6,7,8-tetrahydrofolate [RHEA:11824]

Sub-pathway: beta-alanine from L-aspartate
Step 1 of 1: aspartate 1-decarboxylase (EC 4.1.1.11). Genes: panD (SAMN04488008_102402, A0A1H7KU10)
  L-aspartate + H(+) = beta-alanine + CO2 [RHEA:19497]

Sub-pathway: (R)-pantothenate from (R)-pantoate and beta-alanine
Step 1 of 1: pantoate--beta-alanine ligase (AMP-forming) (EC 6.3.2.1). Genes: panC (SAMN04488008_102401, A0A1H7KW62)
  (R)-pantoate + beta-alanine + ATP = (R)-pantothenate + AMP + diphosphate + H(+) [RHEA:10912]
